Phosphatidylethanolamine biosynthesis in Tinamus guttatus

Class: Phospholipid metabolism. Proteins placed by automatic annotation (unreviewed entries).

Other members. Genes: N309_13396 (A0A099YWK5), N309_11319 (A0A099Z2T7)
